One subsystem of phaeogem Aureococcus anophagefferens, a genome-scale metabolic model of Aureococcus anophagefferens: 7 reactions and 14 genes.

- lathosterol + 2 a ferrocytochrome b5 + dioxygen + 2 H+ -> 7-dehydrocholesterol + 2 a ferricytochrome b5 + 2 H2O in the cytosol. 5alpha-cholest-7-en-3beta-ol, NADH:oxygen 5-oxidoreductase, encoded by (EGB02317) or (EGB07706) or (EGB07166) or (EGB01722 and EGB11965).
- 7-dehydrocholesterol + NADPH + H+ -> cholesterol + NADP+ in the cytosol. Cholesterol:NADP+ delta7-oxidoreductase, encoded by EGB12422.
- 5 H+ + 4α-methyl-5α-cholesta-8-en-3-ol + 3 dioxygen + 6 a ferrocytochrome b5 -> 4α-carboxy-5α-cholesta-8-en-3β-ol + 6 a ferricytochrome b5 + 4 H2O in the cytosol. 4α-methyl-cholesta-8-enol 4- monooxygenase, encoded by (EGB08576) or (EGB11957).
- lanosterol + NADPH + H+ -> 24,25-dihydrolanosterol + NADP+ in the cytosol. lanosterol delta24-reductase, encoded by (EGB03473) or (EGB11175).
- 24,25-dihydrolanosterol + 3 dioxygen + 3 a reduced [NADPH-hemoprotein reductase] -> 4,4-dimethyl-5-α-cholesta-8,14-dien-3-β-ol + formate + 4 H2O + 3 an oxidized [NADPH-hemoprotein reductase] + H+ in the cytosol. 24,25-dihydrolanosterol 14-demethylase, encoded by EGB08405.
- H+ + 4,4-dimethyl-5-α-cholesta-8,14-dien-3-β-ol + NADPH -> 4,4-dimethyl-5α-cholesta-8-en-3β-ol + NADP+ in the cytosol. RXN66-14, encoded by (EGB04566 and EGB06311) or (EGB12106).
- 4,4-dimethyl-5α-cholesta-8-en-3β-ol + 3 dioxygen + 6 a ferrocytochrome b5 + 5 H+ -> 4α-carboxy-4β-methyl-5α-cholesta-8-en-3β-ol + 6 a ferricytochrome b5 + 4 H2O in the cytosol. RXN-13711, encoded by (EGB08576) or (EGB11957).

Genes: EGB02317, EGB07706, EGB07166, EGB01722, EGB11965, EGB08405, EGB08576, EGB11957, EGB03473, EGB11175, EGB04566, EGB06311, EGB12106, EGB12422

Subsystem: cholesterol biosynthesis II (via 24,25-dihydrolanosterol)